L-nicotianamine biosynthesis

Organism: Saccharum spontaneum
Source: WildsugarcaneCyc enzyme list, placed on PMN pathways by enzyme name (computationally predicted pathway/genome database)

Steps:
1. S-adenosyl-L-methionine => 3 H+ + L-nicotianamine + 3 S-methyl-5'-thioadenosine (EC 2.5.1.43; 2.5.1.43-RXN)
   enzyme: nicotianamine synthase, encoded by SSPON.01G0024440-1A, SSPON.01G0008240-2D, SSPON.01G0024440-3D, SSPON.01G0024440-1P, SSPON.01G0024440-2B, SSPON.01G0008240-1A, SSPON.02G0000610-2D

Genes (7): SSPON.01G0024440-1A, SSPON.01G0008240-2D, SSPON.01G0024440-3D, SSPON.01G0024440-1P, SSPON.01G0024440-2B, SSPON.01G0008240-1A, SSPON.02G0000610-2D

Identifier: PWY-5957
Synonyms: NA biosynthesis
Pathway class: Secondary Metabolite Biosynthesis
Evidence in the reference record: experimental
References: PMID 14690510

Summary (from the reference record of this pathway):
L-nicotianamine (NA) is ubiquitous throughout the plant kingdom acting as general chelator and is implicated in the maintenance of Fe homeostasis. Several studies have shown that L-nicotianamine is involved in long distance transport of metal ions and is directly associated with the regulation of metal transfer within cells [PMID 12782722]. L-nicotianamine is present in all plant organs but is never secreted out. Thus, NA has a physiological role in iron-trafficking internally [PMID 10069850]. Studies with transgenic Nicotiana tabacum plants have shown that L-nicotianamine affects flower morphogenesis at very low concentrations, normal flower development requires higher NA concentrations. L-nicotianamine and iron are required for normal flower development [PMID 12782722].
